Mycolic acid biosynthesis - Dietzia kunjamensis
KEGG pathway dkn00074
Organism: Dietzia kunjamensis (Prokaryotes > Bacteria > Actinomycetota > Dietzia)
Projected from a reference pathway through KEGG orthologs, so not all of it need apply to this organism.
Class: Metabolism > Lipid metabolism

Mycolic acids are alpha-alkyl, beta-hydroxy long-chain fatty acids, which are essential components of the cell walls of mycobacteria and related bacteria such as Nocardia and Rhodococcus. The structures of mycolic acids are composed of a meromycolic chain and an alpha-branch. Functional groups and carbon chain lengths vary depending on the genus, species and strain levels of bacteria. Corynebacteria also synthesize mycolic acids, called corynomycolic acids, which are shorter and less modified than mycobacterial mycolic acids. In mycobacteria, the biosynthetic pathway starts with de novo synthesis and elongation of fatty acids by FAS I and FAS II, respectively. FAS II products undergo further elongation, desaturation and modification to produce meromycolic acids, while carboxylation of very-long-chain acyl-CoA further elongated by FAS I yields carboxyacyl-CoA (alpha-branch). Mycolic beta-ketoester formed by condensation of the activated meromycolic chain and the carboxylated acyl chain, upon reduction, leads to the mature mycolate, TMM (trehalose monomycolate). Mycolyltransferase (Ag85) then catalyzes the transfer of a mycolate from TMM to the cell wall arabinogalactan and to other TMMs to form mAGP and TDM (trehalose dimycolate), respectively.

Mycolic acid biosynthesis, meromycolic acid + alpha-carboxyacyl-CoA + trehalose => TMM => TDM/mAGP/GMM (module M00887, complete in this genome)
1. Very-long-chain acyl-CoA => Very-long-chain alpha-carboxyacyl-CoA. ATP + Very-long-chain acyl-CoA + HCO3- <=> ADP + Orthophosphate + Very-long-chain alpha-carboxyacyl-CoA (R13256, EC 6.4.1.-). Catalysed by acetyl-CoA/propionyl-CoA/long-chain acyl-CoA carboxylase, biotin carboxylase, biotin carboxyl carrier protein: NHB83_04295; long-chain acyl-CoA carboxylase carboxyl transferase subunit: NHB83_01400; propionyl-CoA/long-chain acyl-CoA carboxylase carboxyl transferase subunit: NHB83_04315; acyl-CoA carboxylase epsilon subunit: NHB83_04310.
2. New starting compound: Meromycolic acid => Meromycoloyl-[acp Pks13]. ATP + Meromycolic acid + Acyl-carrier protein <=> AMP + Diphosphate + Meromycoloyl-[acp Pks13] (R13274, EC 6.2.1.-). Catalysed by fatty acyl-AMP ligase FadD32: fadD32 (NHB83_01390).
3. Meromycoloyl-[acp Pks13] + Very-long-chain alpha-carboxyacyl-CoA + alpha,alpha-Trehalose => Trehalose mycolic-beta-ketoester. Meromycoloyl-[acp] + Very-long-chain alpha-carboxyacyl-CoA + alpha,alpha-Trehalose <=> Trehalose mycolic-beta-ketoester + CoA + CO2 + Acyl-carrier protein (R13275). Catalysed by polyketide synthase 13: pks13 (NHB83_01395).
4. Trehalose mycolic-beta-ketoester => Trehalose monomycolate. Trehalose monomycolate + NADP+ <=> Trehalose mycolic-beta-ketoester + NADPH + H+ (R13276). Catalysed by mycolic acid reductase: cmrA (NHB83_04990).
5. Trehalose monomycolate => Trehalose dimycolate. 2 Trehalose monomycolate <=> alpha,alpha-Trehalose + Trehalose dimycolate (R13277, EC 2.3.1.122). Catalysed by diacylglycerol O-acyltransferase / trehalose O-mycolyltransferase / mycolyltransferase Ag85: NHB83_01370, NHB83_14110.
6. From the product of step 4: Trehalose monomycolate => mAGP. Trehalose monomycolate + AGP <=> alpha,alpha-Trehalose + mAGP (R13278, EC 2.3.1.-). Catalysed by diacylglycerol O-acyltransferase / trehalose O-mycolyltransferase / mycolyltransferase Ag85: NHB83_01370, NHB83_14110.
7. From the product of step 4: Trehalose monomycolate + D-Glucose => Glucose monomycolate. Trehalose monomycolate + D-Glucose <=> alpha,alpha-Trehalose + Glucose monomycolate (R13280, EC 2.3.1.-). Catalysed by diacylglycerol O-acyltransferase / trehalose O-mycolyltransferase / mycolyltransferase Ag85: NHB83_01370, NHB83_14110.

Further reactions
Acetyl-CoA => Malonyl-CoA. ATP + Acetyl-CoA + HCO3- <=> ADP + Orthophosphate + Malonyl-CoA (R00742, EC 6.4.1.2). Catalysed by acetyl-CoA/propionyl-CoA/long-chain acyl-CoA carboxylase, biotin carboxylase, biotin carboxyl carrier protein: NHB83_04295; acetyl-CoA/propionyl-CoA carboxylase carboxyl transferase subunit: NHB83_05785.
Malonyl-CoA + Acyl-carrier protein => Malonyl-[acyl-carrier protein]. Malonyl-CoA + Acyl-carrier protein <=> CoA + Malonyl-[acyl-carrier protein] (R01626, EC 2.3.1.39, 2.3.1.-). Catalysed by [acyl-carrier-protein] S-malonyltransferase: NHB83_05795; fatty acid synthase, bacteria type: NHB83_04930.
Long-chain trans-2-enoyl-[acyl-carrier protein] => Long-chain acyl-[acyl-carrier protein]. Long-chain acyl-[acyl-carrier protein] + NAD+ <=> Long-chain trans-2-enoyl-[acyl-carrier protein] + NADH + H+ (R13261, EC 1.3.1.118). Catalysed by meromycolic acid enoyl-[acyl-carrier protein] reductase: inhA (NHB83_07635).
Very-long-chain 3-oxoacyl-[acyl-carrier protein] => Very-long-chain (3R)-3-hydroxyacyl-[acyl-carrier protein]. Very-long-chain (3R)-3-hydroxyacyl-[acyl-carrier protein] + NADP+ <=> Very-long-chain 3-oxoacyl-[acyl-carrier protein] + NADPH + H+ (R13263, EC 1.1.1.-). Catalysed by meromycolic acid 3-oxoacyl-[acyl-carrier protein] reductase: fabG1 (NHB83_07640), fabG (NHB83_17775).
Very-long-chain trans-2-enoyl-[acyl-carrier protein] => Very-long-chain acyl-[acyl-carrier protein]. Very-long-chain acyl-[acyl-carrier protein] + NAD+ <=> Very-long-chain trans-2-enoyl-[acyl-carrier protein] + NADH + H+ (R13265, EC 1.3.1.118). Catalysed by meromycolic acid enoyl-[acyl-carrier protein] reductase: inhA.
Ultra-long-chain mono-unsaturated 3-oxo-fatty acyl-[acyl-carrier protein] => Ultra-long-chain mono-unsaturated (3R)-3-hydroxyacyl-[acyl-carrier protein]. Ultra-long-chain mono-unsaturated (3R)-3-hydroxyacyl-[acyl-carrier protein] + NADP+ <=> Ultra-long-chain mono-unsaturated 3-oxo-fatty acyl-[acyl-carrier protein] + NADPH + H+ (R13267, EC 1.1.1.-). Catalysed by meromycolic acid 3-oxoacyl-[acyl-carrier protein] reductase: fabG1, fabG.
Ultra-long-chain mono-unsaturated trans-2-enoyl-[acyl-carrier protein] => Ultra-long-chain mono-unsaturated acyl-[acyl-carrier protein]. Ultra-long-chain mono-unsaturated acyl-[acyl-carrier protein] + NAD+ <=> Ultra-long-chain mono-unsaturated trans-2-enoyl-[acyl-carrier protein] + NADH + H+ (R13269, EC 1.3.1.118). Catalysed by meromycolic acid enoyl-[acyl-carrier protein] reductase: inhA.
Ultra-long-chain di-unsaturated 3-oxo-fatty acyl-[acyl-carrier protein] => Ultra-long-chain di-unsaturated (3R)-3-hydroxyacyl-[acyl-carrier protein]. Ultra-long-chain di-unsaturated (3R)-3-hydroxyacyl-[acyl-carrier protein] + NADP+ <=> Ultra-long-chain di-unsaturated 3-oxo-fatty acyl-[acyl-carrier protein] + NADPH + H+ (R13271, EC 1.1.1.-). Catalysed by meromycolic acid 3-oxoacyl-[acyl-carrier protein] reductase: fabG1, fabG.
Ultra-long-chain di-unsaturated trans-2-enoyl-[acyl-carrier protein] => Ultra-long-chain di-unsaturated acyl-[acyl-carrier protein]. Ultra-long-chain di-unsaturated acyl-[acyl-carrier protein] + NAD+ <=> Ultra-long-chain di-unsaturated trans-2-enoyl-[acyl-carrier protein] + NADH + H+ (R13273, EC 1.3.1.118). Catalysed by meromycolic acid enoyl-[acyl-carrier protein] reductase: inhA.
Apo-[acyl-carrier protein] => Acyl-carrier protein. CoA + Apo-[acyl-carrier protein] <=> Adenosine 3',5'-bisphosphate + Acyl-carrier protein (R01625, EC 2.7.8.7). Catalysed by enterobactin synthetase component D / holo-[acyl-carrier protein] synthase: NHB83_08525.

Other genes on the map
/: holo-[acyl-carrier protein] synthase [EC:6.3.2.14 2.7.8.7]
acpM (NHB83_05790): meromycolate extension acyl carrier protein AcpM [K02078]
NHB83_14780: ketoacyl-ACP synthase III [K11608; EC 2.3.1.301]

Modules complete in this genome
Mycolic acid biosynthesis, meromycolic acid + alpha-carboxyacyl-CoA + trehalose => TMM => TDM/mAGP/GMM (M00887)
